Organism: Bison bison bison. Proteins placed by automatic annotation (unreviewed entries).

Sub-pathway: protein N(6)-(lipoyl)lysine from octanoyl-[acyl-carrier-protein]
Step 1 of 2: lipoyl(octanoyl) transferase (EC 2.3.1.181). Genes: LIPT2 (A0A6P3I5P1)
  octanoyl-[ACP] + L-lysyl-[protein] = N(6)-octanoyl-L-lysyl-[protein] + holo-[ACP] + H(+) [RHEA:17665]
Step 2 of 2: lipoyl synthase (EC 2.8.1.8). Genes: LIAS (A0A6P3GQS3)
  [[Fe-S] cluster scaffold protein carrying a second [4Fe-4S](2+) cluster] + N(6)-octanoyl-L-lysyl-[protein] + 2 oxidized [2Fe-2S]-[ferredoxin] + 2 S-adenosyl-L-methionine + 4 H(+) = [[Fe-S] cluster scaffold protein] + N(6)-[(R)-dihydrolipoyl]-L-lysyl-[protein] + 4 Fe(3+) + 2 hydrogen sulfide + 2 5'-deoxyadenosine + 2 L-methionine + 2 reduced [2Fe-2S]-[ferredoxin] [RHEA:16585]

Pathway: protein lipoylation via endogenous pathway (protein modification) in Bison bison bison.
